L-leucine biosynthesis in Frankia casuarinae

Class: Amino-acid biosynthesis. Proteins placed by automatic annotation (unreviewed entries).

Sub-pathway: L-leucine from 3-methyl-2-oxobutanoate
Step 1 of 4: 2-isopropylmalate synthase (EC 2.3.3.13). Genes: leuA (Francci3_3635, Q2J6V5)
  3-methyl-2-oxobutanoate + acetyl-CoA + H2O = (2S)-2-isopropylmalate + CoA + H(+) [RHEA:21524]
Step 4 of 4: branched-chain-amino-acid transaminase (EC 2.6.1.42). Genes: ilvE (Francci3_3631, Q2J6V9)
  L-valine + 2-oxoglutarate = 3-methyl-2-oxobutanoate + L-glutamate [RHEA:24813]
  L-leucine + 2-oxoglutarate = 4-methyl-2-oxopentanoate + L-glutamate [RHEA:18321]
  L-isoleucine + 2-oxoglutarate = (S)-3-methyl-2-oxopentanoate + L-glutamate [RHEA:24801]
